# Redox homeostasis > ascorbate-based redox regulation > ascorbate metabolism > L-galactose biosynthesis pathway > GDP-D-mannose-epimerase (GME)

Organism: Oryza alta
Source: MapMan bin assignment (PLAZA 5.0)

Genes assigned to this bin (2):
- GWHGAZTO008566
- GWHGAZTO060898

Identifier: 10.5.6.1.4
Parent bin: Redox homeostasis > ascorbate-based redox regulation > ascorbate metabolism > L-galactose biosynthesis pathway
